Tryptophan metabolism in Meleagris gallopavo
Subsystem of Path2Models BMID000000140345, a genome-scale metabolic model of Meleagris gallopavo. It holds 37 reactions and 32 genes.
The model assigns no subsystems; reactions are grouped by the KEGG pathway of their KEGG reaction, so a group may be only a fragment of its pathway. Arrows are two-way because the pipeline did not curate directions.

reaction | equation | compartment | EC | gene rule | PMID
MNXR1863_i: (S)-3-Hydroxybutanoyl-CoA hydro-lyase | H2O + crotonoyl-CoA(4-) ⇌ (S)-3-hydroxybutanoyl-CoA(4-) | intracellular | 4.2.1.-, 4.2.1.116, 4.2.1.17, 4.2.1.55 | ECHS1 or HADHA or EHHADH | -
MNXR2899_i: (S)-3-Hydroxybutanoyl-CoA:NAD+ oxidoreductase | H(+) + NADH(2-) + acetoacetyl-CoA(4-) ⇌ (S)-3-hydroxybutanoyl-CoA(4-) + NAD(+) | intracellular | 1.1.1.157, 1.1.1.211, 1.1.1.35 | HADH or EHHADH | -
MNXR103_i: 2-oxoadipate dehydrogenase complex | CoA + 2-oxoadipate(2-) + NAD(+) ⇌ NADH(2-) + CO(2) + glutaryl-CoA(5-) | intracellular | 1.2.1.52, 1.2.4.2, 1.8.1.4, 2.3.1.61 | OGDHL or OGDH | -
MNXR279_i: 5-Hydroxykynurenamine decarboxy-lyase | H(+) + 5-hydroxy-L-kynurenine ⇌ CO(2) + 5-hydroxykynurenamine | intracellular | 4.1.1.28 | DDC | -
MNXR280_i: 5-Hydroxykynurenamine:oxygen oxidoreductase(deaminating)(flavin-containing) | H2O + 5-hydroxykynurenamine + dioxygen ⇌ NH4(+) + H2O + hydrogen peroxide + quinoline-4,6-diol | intracellular | 1.4.3.4 | LOC100540209 or LOC100540365 | -
MNXR6120_i: L-Tryptophan:oxygen oxidoreductase (deaminating) | H2O + dioxygen + L-tryptophan zwitterion ⇌ NH4(+) + hydrogen peroxide + 3-(indol-3-yl)pyruvate | intracellular | 1.4.3.2 | IL4I1 | -
MNXR32513_i: L-Tryptophan:2-oxoglutarate aminotransferase | 2-oxoglutarate + L-tryptophan zwitterion ⇌ 3-(indol-3-yl)pyruvate + L-glutamate | intracellular | 2.6.1.27 | IL4I1 | -
MNXR30479_i: 3-Hydroxy-L-kynurenine:2-oxoglutarate aminotransferase | 2-oxoglutarate + 3-hydroxy-L-kynurenine zwitterion ⇌ 4-(2-amino-3-hydroxyphenyl)-2,4-dioxobutanoate + L-glutamate | intracellular | 2.6.1.7 | AADAT or KYAT1 or KYAT3 | -
MNXR31773_i: L-Kynurenine:2-oxoglutarate aminotransferase | 2-oxoglutarate + L-kynurenine zwitterion ⇌ 4-(2-aminophenyl)-2,4-dioxobutanoate + L-glutamate | intracellular | 2.6.1.7 | AADAT or KYAT1 or KYAT3 | -
MNXR20867_i: RXN-10139.c | pyruvate + L-tryptophan zwitterion ⇌ 3-(indol-3-yl)pyruvate + L-alanine zwitterion | intracellular | 2.6.1.-, 2.6.1.99 | IL4I1 | -
MNXR3226_i: Formylkynurenine hydrolase | H(+) + N-formylanthranilate + L-alanine zwitterion ⇌ N-formyl-L-kynurenine zwitterion + H2O | intracellular | 3.7.1.3 | KYNU | -
MNXR5138_i: L-tryptophan:oxygen 2,3-oxidoreductase (decyclizing) | dioxygen + L-tryptophan zwitterion ⇌ N-formyl-L-kynurenine zwitterion | intracellular | 1.13.11.11, 1.13.11.52 | IDO2 or TDO2 | -
MNXR2258_i: N-Formyl-L-kynurenine amidohydrolase | H(+) + L-kynurenine zwitterion + formate ⇌ N-formyl-L-kynurenine zwitterion + H2O | intracellular | 3.5.1.9 | AFMID | -
MNXR3184_i: L-Kynurenine hydrolase | H2O + L-kynurenine zwitterion ⇌ H(+) + anthranilate + L-alanine zwitterion | intracellular | 3.7.1.3 | KYNU | -
MNXR2978_i: 3-Hydroxy-L-kynurenine hydrolase | H2O + 3-hydroxy-L-kynurenine zwitterion ⇌ H(+) + L-alanine zwitterion + 3-hydroxyanthranilate | intracellular | 3.7.1.3 | KYNU | -
MNXR46091_i: R02670 | 2 H(+) + 2 hydrogen peroxide + 2 superoxide + Cinnavalininate ⇌ 2 3-hydroxyanthranilate + 4 dioxygen | intracellular | 1.11.1.21, 1.11.1.6 | CAT | -
MNXR153_i: 3-Hydroxyanthranilate:oxygen 3,4-oxidoreductase (decyclizing) | H(+) + cis,cis-2-amino-3-(3-oxoprop-1-enyl)but-2-enedioate ⇌ 3-hydroxyanthranilate + dioxygen | intracellular | 1.13.11.6 | HAAO | -
MNXR3477_i: melatonin:oxygen 2,3-dioxygenase (indole-decyclizing) | melatonin + dioxygen ⇌ N1-acetyl-N2-formyl-5-methoxykynuramine | intracellular | 1.13.11.42, 1.13.11.52 | IDO2 | -
MNXR21194_i: substrate,reduced-flaboprotein:oxygen oxidoreductase (RH-hydroxylating or -epoxidizing) | H2O + an oxidized flavoprotein + 6-hydroxymelatonin ⇌ melatonin + a reduced flavoprotein + dioxygen | intracellular | 1.14.14.1 | CYP1B1 or CYP1A5 | -
MNXR456_i: S-Adenosyl-L-homocysteine:N-acetylserotonin O-methyltransferase | H(+) + melatonin + S-adenosyl-L-homocysteine ⇌ S-adenosyl-L-methionine + N-acetylserotonin | intracellular | 2.1.1.4 | ASMT | -
MNXR4905_i: Acetyl-CoA:aralkylamine N-acetyltransferase | H(+) + CoA + N-acetylserotonin ⇌ acetyl-CoA(4-) + serotonin | intracellular | 2.3.1.5, 2.3.1.87 | AANAT | -
MNXR341_i: Acetyl-CoA:acetyl-CoA C-acetyltransferase | CoA + acetoacetyl-CoA(4-) ⇌ 2 acetyl-CoA(4-) | intracellular | 2.3.1.16, 2.3.1.9 | ATM or ACAT2 | -
MNXR32429_i: 5-hydroxytryptamine:oxygen 2,3-dioxygenase (indole-decyclizing) | Formyl-5-hydroxykynurenamine ⇌ serotonin + dioxygen | intracellular | 1.13.11.42, 1.13.11.52 | IDO2 | -
MNXR277_i: 5-hydroxy-L-tryptophan:oxygen 2,3-dioxygenase (indole-decyclizing) | dioxygen + 5-hydroxy-L-tryptophan zwitterion ⇌ 5-hydroxy-N-formylkynurenine | intracellular | 1.13.11.42, 1.13.11.52 | IDO2 | -
MNXR9863_i: Aryl-formylamine amidohydrolase | H2O + 5-hydroxy-N-formylkynurenine ⇌ H(+) + 5-hydroxy-L-kynurenine + formate | intracellular | 3.5.1.9 | AFMID | -
MNXR9861_i: N-Formylanthranilate amidohydrolase | H2O + N-formylanthranilate ⇌ H(+) + anthranilate + formate | intracellular | 3.5.1.9 | AFMID | -
MNXR3185_i: L-Kynurenine,NADPH:oxygen oxidoreductase (3-hydroxylating) | H2O + NADP(+) + 3-hydroxy-L-kynurenine zwitterion ⇌ H(+) + L-kynurenine zwitterion + dioxygen + NADPH | intracellular | 1.14.13.9 | KMO | -
MNXR6063_i: L-Tryptophan,tetrahydrobiopterin:oxygen oxidoreductase (5-hydroxylating) | 5,6,7,8-tetrahydrobiopterin + dioxygen + L-tryptophan zwitterion ⇌ H2O + D-erythro-7,8-dihydrobiopterin + 5-hydroxy-L-tryptophan zwitterion | intracellular | 1.14.16.4 | TPH2 or TPH1 | -
MNXR272_i: 5-Hydroxy-L-tryptophan decarboxy-lyase | H(+) + 5-hydroxy-L-tryptophan zwitterion ⇌ CO(2) + serotonin | intracellular | 4.1.1.28 | DDC | -
MNXR3344_i: L-Tryptophan decarboxy-lyase | H(+) + L-tryptophan zwitterion ⇌ CO(2) + tryptaminium | intracellular | 4.1.1.28 | DDC | -
MNXR5148_i: Tryptamine:oxygen oxidoreductase(deaminating) | H(+) + H2O + dioxygen + tryptaminium ⇌ H(+) + NH4(+) + hydrogen peroxide + indole-3-acetaldehyde | intracellular | 1.4.3.21, 1.4.3.22, 1.4.3.4 | LOC100540209 or LOC100540365 | -
MNXR654_i: Indole-3-acetaldehyde:NAD+ oxidoreductase | H2O + indole-3-acetaldehyde + NAD(+) ⇌ 2 H(+) + NADH(2-) + indole-3-acetate | intracellular | 1.2.1.3 | ALDH9A1 or ALDH2 | -
MNXR275_i: 5-Hydroxyindoleacetaldehyde:NAD+ oxidoreductase | 2 H(+) + NADH(2-) + (5-hydroxyindol-3-yl)acetate ⇌ (5-hydroxyindol-3-yl)acetaldehyde + H2O + NAD(+) | intracellular | 1.2.1.3 | ALDH9A1 or ALDH2 or AOX1 or LOC100549268 | -
MNXR276_i: 5-Hydroxytryptamine:oxygen oxidoreductase(deaminating)(flavin-containing) | H(+) + H2O + serotonin + dioxygen ⇌ H(+) + (5-hydroxyindol-3-yl)acetaldehyde + NH4(+) + hydrogen peroxide | intracellular | 1.4.3.21, 1.4.3.22, 1.4.3.4 | LOC100540209 or LOC100540365 | -
MNXR274_i: 5-hydroxyindoleacetaldehyde:oxygen oxidoreductase | H(+) + (5-hydroxyindol-3-yl)acetate + hydrogen peroxide ⇌ (5-hydroxyindol-3-yl)acetaldehyde + H2O + dioxygen | intracellular | 1.2.3.1 | AOX1 or LOC100549268 or ALDH9A1 or ALDH2 | -
MNXR54910_i: 3-Hydroxykynurenamine:oxygen oxidoreductase(deaminating)(flavin-containing) | dioxygen + 3-Hydroxykynurenamine ⇌ NH4(+) + hydrogen peroxide + quinoline-4,8-diol | intracellular | 1.4.3.4 | LOC100540209 or LOC100540365 | -
MNXR54974_i: S-Adenosyl-L-methionine:N-acetylserotonin O-methyltransferase | H(+) + S-adenosyl-L-homocysteine + 5-Methoxyindoleacetate ⇌ S-adenosyl-L-methionine + (5-hydroxyindol-3-yl)acetate | intracellular | 2.1.1.4 | ASMT | -